CMP-3-deoxy-D-manno-octulosonate biosynthesis in Pseudomonas abietaniphila

Class: Nucleotide-sugar biosynthesis. Proteins placed by automatic annotation (unreviewed entries).

Sub-pathway: CMP-3-deoxy-D-manno-octulosonate from 3-deoxy-D-manno-octulosonate and CTP
Step 1 of 1: 3-deoxy-manno-octulosonate cytidylyltransferase (EC 2.7.7.38). Genes: kdsB (SAMN05216605_11959, A0A1G8PNV1)
  3-deoxy-alpha-D-manno-oct-2-ulosonate + CTP = CMP-3-deoxy-beta-D-manno-octulosonate + diphosphate [RHEA:23448]
